Pyridoxal 5'-phosphate salvage in Halopseudomonas salegens

Class: Cofactor metabolism. Proteins placed by automatic annotation (unreviewed entries).

Sub-pathway: pyridoxal 5'-phosphate from pyridoxine 5'-phosphate
Step 1 of 1: pyridoxal 5'-phosphate synthase (EC 1.4.3.5). Genes: pdxH (SAMN05216210_0834, A0A1H2EL55)
  pyridoxine 5'-phosphate + O2 = pyridoxal 5'-phosphate + H2O2 [RHEA:15149]
  pyridoxamine 5'-phosphate + O2 + H2O = pyridoxal 5'-phosphate + H2O2 + NH4(+) [RHEA:15817]
